L-proline biosynthesis in Acinetobacter brisouii CIP 110357

Class: Amino-acid biosynthesis. Proteins placed by automatic annotation (unreviewed entries).

Sub-pathway: L-glutamate 5-semialdehyde from L-glutamate
Step 1 of 2: glutamate 5-kinase (EC 2.7.2.11). Genes: proB (P255_01070, V2VW50)
  L-glutamate + ATP = L-glutamyl 5-phosphate + ADP [RHEA:14877]
Step 2 of 2: glutamate-5-semialdehyde dehydrogenase (EC 1.2.1.41). Genes: proA (P255_00498, V2UQV6)
  L-glutamate 5-semialdehyde + phosphate + NADP(+) = L-glutamyl 5-phosphate + NADPH + H(+) [RHEA:19541]

Sub-pathway: L-proline from L-glutamate 5-semialdehyde
Step 1 of 1: pyrroline-5-carboxylate reductase (EC 1.5.1.2). Genes: proC (P255_00611, V2UUY4)
  L-proline + NADP(+) = (S)-1-pyrroline-5-carboxylate + NADPH + 2 H(+) [RHEA:14109]
  L-proline + NAD(+) = (S)-1-pyrroline-5-carboxylate + NADH + 2 H(+) [RHEA:14105]
